mRNA Splicing

Organism: Canis familiaris
Source: Reactome R-CFA-72172; GO: RNA splicing (GO:0008380)

Inferred computationally, by protein orthology, from the curated human pathway; names of forms and residue numbers follow that pathway's proteins.

Parent pathway: Processing of Capped Intron-Containing Pre-mRNA
Contains the pathways:
- U12 Dependent Splicing
- pre-mRNA splicing

References, PMID: 12226669

Participating genes (sub-pathways included) (144): A0A8I3MN89, A0A8I3MSU0, A0A8I3NNX8, A0A8I3NY26, A0A8I3P431, A0A8I3PC57, A0A8I3PF62, ACIN1, ALYREF, AQR, BCAS2, BUD31, C9H9orf78, CACTIN, CASC3, CCDC12, CDC40, CDC5L, CHERP, CRNKL1, CTNNBL1, CWC15, CWC22, CWC25, DDX23, DDX39B, DDX41, DDX42, DDX46, DDX5, DHX35, DHX38, DHX8, EFTUD2, EIF4A3, FAM50A, FUS, GPATCH1, GTF2F1, GTF2F2, HNRNPA1, HNRNPA2B1, HNRNPD, HNRNPF, HNRNPH1, HNRNPH2, HNRNPL, HNRNPR, HNRNPU, HSPA8, ISY1, KMT5A, LENG1, LOC102157017, LOC111098242, LOC119873859, LOC119876502, LOC119881680, LOC475399, LOC478184, LOC479011, LOC491817, LOC611221, MAGOHB, MTREX, NCBP1, NKAP, NSRP1, PCBP2, PDCD7, PHF5A, PLRG1, PNN, POLR2A, POLR2B, POLR2C, POLR2D, POLR2E, POLR2G, POLR2H, POLR2I, POLR2J, POLR2L, PPIE, PPIG, PPIL1, PPIL2, PPIL4, PPWD1, PQBP1, PRCC, PRKRIP1, PRPF18, PRPF19, PRPF6, PRPF8, PTBP1, PUF60, RBM10, RBM17, RBM22, RBM8A, RNPC3, RNPS1, SAP18, SDE2, SF3B2, SF3B3, SF3B4, SF3B5, SLU7, SMNDC1, SNRNP25, SNRNP48, SNRPA1, SNRPB, SNRPB2, SNRPD1, SNRPD2, SNRPD3, SNRPN, SNW1, SRRM1, SRRM2, SRRT, SRSF1, SRSF10, SRSF11, SRSF12, SRSF3, SRSF5, SRSF7, SRSF9, STEEP1, TRA2B, TXNL4A, U2SURP, WBP11, WDR70, XAB2, YJU2, ZCRB1, ZNF830, ZRSR2